Non-phosphorylated Entner-Doudoroff pathway in Methanobacterium lacus AL-21

Genome GCF_000191585.1 (Euryarchaeota); 1 of 11 orthologous groups present.

- Gld, Glucose 1-dehydrogenase (COG2303; EC 1.1.5.9): METBO_RS01400 (WP_013643879.1, 427 aa), METBO_RS06050 (WP_013644803.1, 441 aa), METBO_RS07235 (WP_013645041.1, 399 aa), METBO_RS09350 (WP_013645464.1, 400 aa)
  a quinone + D-glucose = D-glucono-1,5-lactone + a quinol
Not found in this genome: Gdh (COG1063), Gnl (COG3386), GntK (COG3265), GntF (COG1070), Gad (COG4948), CutA (COG1529), CutB (COG1319), CutC (COG2080), GckA (COG2379), GarK (COG1929)
